MapMan bin: Vesicle trafficking > retrograde trafficking > vesicle tethering > COG tethering complex > component COG5
Species: Arabidopsis thaliana
Database: MapMan bin assignment (MapMan store resource 532)
Identifier: 22.2.3.1.5
Parent bin: Vesicle trafficking > retrograde trafficking > vesicle tethering > COG tethering complex

Genes assigned to this bin (1):
- AT1G67930 (Golgi transport complex protein-like protein)
